A KEGG organism pathway
Organism: Gimesia alba (Prokaryotes > Bacteria > Planctomycetota > Gimesia)
Derived from the reference map by orthology, which does not show that the pathway is active here.
Only part of this genome's gene assignments is listed here.

Reaction sequence 1
(1) L-Glutamate => N-Acetyl-L-glutamate. Acetyl-CoA + L-Glutamate <=> CoA + N-Acetyl-L-glutamate (R00259, EC 2.3.1.1). Catalysed by amino-acid N-acetyltransferase: argA (Pan241w_47810); glutamate N-acetyltransferase / amino-acid N-acetyltransferase: argJ (Pan241w_14190).
(2) N-Acetyl-L-glutamate => N-Acetyl-L-glutamate 5-phosphate. ATP + N-Acetyl-L-glutamate <=> ADP + N-Acetyl-L-glutamate 5-phosphate (R02649, EC 2.7.2.8). Catalysed by acetylglutamate kinase: argB (Pan241w_38920).
(3) N-Acetyl-L-glutamate 5-phosphate => N-Acetyl-L-glutamate 5-semialdehyde. N-Acetyl-L-glutamate 5-semialdehyde + Orthophosphate + NADP+ <=> N-Acetyl-L-glutamate 5-phosphate + NADPH + H+ (R03443, EC 1.2.1.38). Catalysed by N-acetyl-gamma-glutamyl-phosphate reductase: argC (Pan241w_14180).
(4) N-Acetyl-L-glutamate 5-semialdehyde => N-Acetylornithine. N-Acetylornithine + 2-Oxoglutarate <=> N-Acetyl-L-glutamate 5-semialdehyde + L-Glutamate (R02283, EC 2.6.1.11). Catalysed by acetylornithine/N-succinyldiaminopimelate aminotransferase: argD (Pan241w_44080).
(5) N-Acetylornithine => L-Ornithine. N-Acetylornithine + H2O <=> Acetate + L-Ornithine (R00669, EC 3.5.1.16). Catalysed by acetylornithine deacetylase: argE_1 (Pan241w_26000). Alternatively: N-Acetylornithine + L-Glutamate <=> L-Ornithine + N-Acetyl-L-glutamate (R02282, EC 2.3.1.35). Catalysed by glutamate N-acetyltransferase / amino-acid N-acetyltransferase: argJ.

Reaction sequence 2 (genes listed for only part of it)
(1) Ammonia => L-Glutamine. ATP + L-Glutamate + Ammonia <=> ADP + Orthophosphate + L-Glutamine (R00253, EC 6.3.1.2). Catalysed by glutamine synthetase: glnA_1 (Pan241w_06110), glnA_2 (Pan241w_07900), glnA_3 (Pan241w_40760).
(2) L-Glutamine => Carbamoyl phosphate. 2 ATP + L-Glutamine + HCO3- + H2O <=> 2 ADP + Orthophosphate + L-Glutamate + Carbamoyl phosphate (R00575, EC 6.3.5.5). Catalysed by carbamoyl-phosphate synthase large subunit: carB (Pan241w_57250); carbamoyl-phosphate synthase small subunit: carA (Pan241w_14460).
(3) Carbamoyl phosphate => L-Citrulline. Carbamoyl phosphate + L-Ornithine <=> Orthophosphate + L-Citrulline (R01398, EC 2.1.3.3). Catalysed by ornithine carbamoyltransferase: argF (Pan241w_44070).
(4) L-Citrulline => N-(L-Arginino)succinate. ATP + L-Citrulline + L-Aspartate <=> AMP + Diphosphate + N-(L-Arginino)succinate (R01954, EC 6.3.4.5). Catalysed by argininosuccinate synthase: argG (Pan241w_04780).
(5) N-(L-Arginino)succinate => L-Arginine. Reaction R01086.
(6) L-Arginine => CO2 + Ammonia. Reaction R13308.

Further reactions
  N-Acetyl-L-citrulline => L-Citrulline. N-Acetyl-L-citrulline + H2O <=> Acetate + L-Citrulline (R09107, EC 3.5.1.16). Catalysed by acetylornithine deacetylase: argE_1.
  L-Glutamate <=> Ammonia. L-Glutamate + NAD+ + H2O <=> 2-Oxoglutarate + Ammonia + NADH + H+ (R00243, EC 1.4.1.3). Catalysed by glutamate dehydrogenase (NAD(P)+): gdhA (Pan241w_13980).
  Ammonia <=> Carbamoyl phosphate. ATP + Ammonia + HCO3- <=> ADP + Carbamoyl phosphate + H2O (R00150, EC 2.7.2.2). Catalysed by carbamate kinase: arcC1 (Pan241w_41750).
  L-Glutamate <=> Ammonia. L-Glutamate + NADP+ + H2O <=> 2-Oxoglutarate + Ammonia + NADPH + H+ (R00248, EC 1.4.1.3). Catalysed by glutamate dehydrogenase (NAD(P)+): gdhA.
  L-Glutamine => Ammonia. L-Glutamine + H2O <=> L-Glutamate + Ammonia (R00256, EC 3.5.1.2, 6.3.5.5). Catalysed by carbamoyl-phosphate synthase large subunit: carB; carbamoyl-phosphate synthase small subunit: carA; phosphoribosylformylglycinamidine synthase subunit PurQ / glutaminase: purQ (Pan241w_36670).

The pathway described above: Arginine biosynthesis - Gimesia alba
KEGG pathway gaz00220
Class: Metabolism > Amino acid metabolism

Modules complete in this genome
  Ornithine biosynthesis, glutamate => ornithine (M00028)
  Ornithine-ammonia cycle (M00978)
